Organism: Streptomyces mexicanus. Proteins placed by automatic annotation (unreviewed entries).

Member: D-alanine--D-alanine ligase (EC 6.3.2.4). Genes: ddl (H1R13_22175, A0A7X1I2L7)
  2 D-alanine + ATP = D-alanyl-D-alanine + ADP + phosphate + H(+) [RHEA:11224]
Member: UDP-N-acetylmuramate dehydrogenase (EC 1.3.1.98). Genes: murB (H1R13_03220, A0A7X1HWK3)
  UDP-N-acetyl-alpha-D-muramate + NADP(+) = UDP-N-acetyl-3-O-(1-carboxyvinyl)-alpha-D-glucosamine + NADPH + H(+) [RHEA:12248]
Member: UDP-N-acetylmuramoyl-L-alanine--D-glutamate ligase (EC 6.3.2.9). Genes: murD (H1R13_20230, A0A7X1I618)
  UDP-N-acetyl-alpha-D-muramoyl-L-alanine + D-glutamate + ATP = UDP-N-acetyl-alpha-D-muramoyl-L-alanyl-D-glutamate + ADP + phosphate + H(+) [RHEA:16429]
Member: UDP-N-acetylglucosamine 1-carboxyvinyltransferase (EC 2.5.1.7). Genes: murA (H1R13_00275, A0A7X1LNG1)
  phosphoenolpyruvate + UDP-N-acetyl-alpha-D-glucosamine = UDP-N-acetyl-3-O-(1-carboxyvinyl)-alpha-D-glucosamine + phosphate [RHEA:18681]
Member: UDP-N-acetylmuramate--L-alanine ligase (EC 6.3.2.8). Genes: murC (H1R13_33570, A0A7X1I6K4)
  UDP-N-acetyl-alpha-D-muramate + L-alanine + ATP = UDP-N-acetyl-alpha-D-muramoyl-L-alanine + ADP + phosphate + H(+) [RHEA:23372]
Member: UDP-N-acetylmuramoyl-L-alanyl-D-glutamate--2,6-diaminopimelate ligase (EC 6.3.2.13). Genes: murE (H1R13_20245, A0A7X1I1Y5)
  UDP-N-acetyl-alpha-D-muramoyl-L-alanyl-D-glutamate + meso-2,6-diaminopimelate + ATP = UDP-N-acetyl-alpha-D-muramoyl-L-alanyl-gamma-D-glutamyl-meso-2,6-diaminopimelate + ADP + phosphate + H(+) [RHEA:23676]
Member: UDP-N-acetylmuramoyl-tripeptide--D-alanyl-D-alanine ligase (EC 6.3.2.10). Genes: murF (H1R13_20240, A0A7X1I1Q8)
  D-alanyl-D-alanine + UDP-N-acetyl-alpha-D-muramoyl-L-alanyl-gamma-D-glutamyl-meso-2,6-diaminopimelate + ATP = UDP-N-acetyl-alpha-D-muramoyl-L-alanyl-gamma-D-glutamyl-meso-2,6-diaminopimeloyl-D-alanyl-D-alanine + ADP + phosphate + H(+) [RHEA:28374]
Member: phospho-N-acetylmuramoyl-pentapeptide-transferase (EC 2.7.8.13). Genes: mraY (H1R13_20235, A0A7X1I1X2)
  UDP-N-acetyl-alpha-D-muramoyl-L-alanyl-gamma-D-glutamyl-meso-2,6-diaminopimeloyl-D-alanyl-D-alanine + di-trans,octa-cis-undecaprenyl phosphate = di-trans,octa-cis-undecaprenyl diphospho-N-acetyl-alpha-D-muramoyl-L-alanyl-D-glutamyl-meso-2,6-diaminopimeloyl-D-alanyl-D-alanine + UMP [RHEA:28386]
Member: undecaprenyldiphospho-muramoylpentapeptide beta-N-acetylglucosaminyltransferase (EC 2.4.1.227). Genes: murG (H1R13_20220, A0A7X1LTA5)
  di-trans,octa-cis-undecaprenyl diphospho-N-acetyl-alpha-D-muramoyl-L-alanyl-D-glutamyl-meso-2,6-diaminopimeloyl-D-alanyl-D-alanine + UDP-N-acetyl-alpha-D-glucosamine = di-trans,octa-cis-undecaprenyl diphospho-[N-acetyl-alpha-D-glucosaminyl-(1->4)]-N-acetyl-alpha-D-muramoyl-L-alanyl-D-glutamyl-meso-2,6-diaminopimeloyl-D-alanyl-D-alanine + UDP + H(+) [RHEA:31227]
Member: lipid II isoglutaminyl synthase (glutamine-hydrolyzing) (EC 6.3.5.13); glutaminase (EC 3.5.1.2). Genes: gatD (H1R13_05095, A0A7X1HWF4)
  beta-D-GlcNAc-(1->4)-Mur2Ac(oyl-L-Ala-gamma-D-Glu-L-Lys-D-Ala-D-Ala)-di-trans,octa-cis-undecaprenyl diphosphate + L-glutamine + ATP + H2O = beta-D-GlcNAc-(1->4)-Mur2Ac(oyl-L-Ala-D-isoglutaminyl-L-Lys-D-Ala-D-Ala)-di-trans,octa-cis-undecaprenyl diphosphate + L-glutamate + ADP + phosphate + H(+) [RHEA:57928]
  L-glutamine + H2O = L-glutamate + NH4(+) [RHEA:15889]
Member: lipid II isoglutaminyl synthase (glutamine-hydrolyzing) (EC 6.3.5.13). Genes: murT (H1R13_05100, A0A7X1HXB2)
  beta-D-GlcNAc-(1->4)-Mur2Ac(oyl-L-Ala-gamma-D-Glu-L-Lys-D-Ala-D-Ala)-di-trans,octa-cis-undecaprenyl diphosphate + L-glutamine + ATP + H2O = beta-D-GlcNAc-(1->4)-Mur2Ac(oyl-L-Ala-D-isoglutaminyl-L-Lys-D-Ala-D-Ala)-di-trans,octa-cis-undecaprenyl diphosphate + L-glutamate + ADP + phosphate + H(+) [RHEA:57928]
  beta-D-GlcNAc-(1->4)-Mur2Ac(oyl-L-Ala-gamma-D-O-P-Glu-L-Lys-D-Ala-D-Ala)-di-trans,octa-cis-undecaprenyl diphosphate + NH4(+) = beta-D-GlcNAc-(1->4)-Mur2Ac(oyl-L-Ala-D-isoglutaminyl-L-Lys-D-Ala-D-Ala)-di-trans,octa-cis-undecaprenyl diphosphate + phosphate + H(+) [RHEA:57932]
  beta-D-GlcNAc-(1->4)-Mur2Ac(oyl-L-Ala-gamma-D-Glu-L-Lys-D-Ala-D-Ala)-di-trans,octa-cis-undecaprenyl diphosphate + ATP = beta-D-GlcNAc-(1->4)-Mur2Ac(oyl-L-Ala-gamma-D-O-P-Glu-L-Lys-D-Ala-D-Ala)-di-trans,octa-cis-undecaprenyl diphosphate + ADP [RHEA:59488]
Other members. Genes: H1R13_05665 (A0A7X1HWU8), H1R13_31095 (A0A7X1I5P0), H1R13_20535 (A0A7X1I662), H1R13_27100 (A0A7X1I6A0), H1R13_32460 (A0A7X1LTT3), H1R13_31090 (A0A7X1LVC0), H1R13_34950 (A0A7X1LW17)

Pathway: peptidoglycan biosynthesis (cell wall biogenesis) in Streptomyces mexicanus.
